Hexose metabolism in Angiostrongylus costaricensis

Class: Carbohydrate metabolism. Proteins placed by automatic annotation (unreviewed entries).

Member: hexokinase (EC 2.7.1.1); glucokinase (EC 2.7.1.2). Genes: ACOC_LOCUS2436 (A0A158PEU3), ACOC_LOCUS4640 (A0A158PG02)
  D-glucose + ATP = D-glucose 6-phosphate + ADP + H(+) [RHEA:17825]
  a D-hexose + ATP = a D-hexose 6-phosphate + ADP + H(+) [RHEA:22740]
Member: hexokinase (EC 2.7.1.1); glucokinase (EC 2.7.1.2). Genes: ACOC_LOCUS9715 (A0A158PK79)
  D-glucose + ATP = D-glucose 6-phosphate + ADP + H(+) [RHEA:17825]
  a D-hexose + ATP = a D-hexose 6-phosphate + ADP + H(+) [RHEA:22740]
  D-fructose + ATP = D-fructose 6-phosphate + ADP + H(+) [RHEA:16125]
Member: hexokinase (EC 2.7.1.1); glucokinase (EC 2.7.1.2). Genes: ACOC_LOCUS7121 (A0A0R3PPJ2)
  D-glucose + ATP = D-glucose 6-phosphate + ADP + H(+) [RHEA:17825]
  a D-hexose + ATP = a D-hexose 6-phosphate + ADP + H(+) [RHEA:22740]
  D-fructose + ATP = D-fructose 6-phosphate + ADP + H(+) [RHEA:16125]
  D-mannose + ATP = D-mannose 6-phosphate + ADP + H(+) [RHEA:11028]
